A KEGG organism pathway
Organism: Arthrobacter woluwensis (Prokaryotes > Bacteria > Actinomycetota > Arthrobacter)
The steps and any description are KEGG's general ones. This genome's genes are matched to them by orthology.
Only part of this genome's gene assignments is listed here.

Genes
- G8758_07515: ribonuclease III [K03685; EC 3.1.26.3]
- orn (G8758_07015): oligoribonuclease [K13288; EC 3.1.-.-]

Name of this pathway: Ribosome biogenesis in eukaryotes - Arthrobacter woluwensis
KEGG pathway aww03008
Class: Genetic Information Processing > Translation
